L-methionine biosynthesis via salvage pathway in Pannonibacter indicus

Class: Amino-acid biosynthesis. Proteins placed by automatic annotation (unreviewed entries).

Sub-pathway: S-methyl-5-thio-alpha-D-ribose 1-phosphate from S-methyl-5'-thioadenosine (phosphorylase route)
Step 1 of 1: S-methyl-5'-thioadenosine phosphorylase (EC 2.4.2.28). Genes: mtnP (Ga0061067_101364, A0A0K6HMH2)
  S-methyl-5'-thioadenosine + phosphate = 5-(methylsulfanyl)-alpha-D-ribose 1-phosphate + adenine [RHEA:11852]

Sub-pathway: L-methionine from S-methyl-5-thio-alpha-D-ribose 1-phosphate
Step 1 of 6: S-methyl-5-thioribose-1-phosphate isomerase (EC 5.3.1.23). Genes: mtnA (Ga0061067_101388, A0A0K6HN54)
  5-(methylsulfanyl)-alpha-D-ribose 1-phosphate = 5-(methylsulfanyl)-D-ribulose 1-phosphate [RHEA:19989]
  5-deoxy-alpha-D-ribose 1-phosphate = 5-deoxy-D-ribulose 1-phosphate [RHEA:61296]
